# Autophagy - other - Vespa crabro (European hornet)
KEGG pathway vcrb04136
Organism: Vespa crabro (European hornet) (Eukaryotes > Animals > Insects > Hymenoptera)
Projected from a reference pathway through KEGG orthologs, so not all of it need apply to this organism.
Class: Cellular Processes > Transport and catabolism

Interactions and regulation (reference wiring, genes placed by orthology)
  Key: -> activation, -| inhibition, => induced expression, =| repressed expression, --- binding, -+- dissociation, ..> indirect effect, -/- lost interaction, ... state change.
  raptor --- Tor
  Tor --- Lst8
  the complex of raptor + Tor + Lst8 -| the complex of Atg1 + Atg13 + Atg101 (phosphorylation)
  the complex of raptor + Tor + Lst8 -> Tap42
  Tap42 -> mts
  mts -| the complex of Atg1 + Atg13 + Atg101 (dephosphorylation)
  Atg1 -> Atg13
  Atg13 --- Atg101
  Pi3K59F -> 1-Phosphatidyl-D-myo-inositol (phosphorylation)
  Atg5 --- Atg12
  Atg16 --- the complex of Atg12 + Atg5
  the complex of Atg16 + Atg12 + Atg5 -> Atg8a (indirect effect)
  the complex of Atg16 + Atg12 + Atg5 -> Atg3
  Atg3 -> Atg8a
  Atg4b/Atg4a -> Atg8a
  Atg4b/Atg4a -| the complex of Atg8a + Phosphatidylethanolamine
  Atg7 -> Atg12; Atg8a

Genes
  raptor (124426717): regulatory-associated protein of mTOR isoform X1 [K07204]
  Tor (124427102): serine/threonine-protein kinase mTOR [K07203; EC 2.7.11.1]
  Lst8 (124429939): target of rapamycin complex subunit lst8 [K08266]
  Atg1 (124426959): serine/threonine-protein kinase unc-51 [K08269; EC 2.7.11.1]
  Atg13 (124431158): autophagy-related protein 13 isoform X1 [K08331]
  Atg101 (124431396): autophagy-related protein 101 [K19730]
  Tap42 (124428725): immunoglobulin-binding protein 1 isoform X1 [K17606]
  mts (124429628): serine/threonine-protein phosphatase 2A catalytic subunit alpha isoform [K04382; EC 3.1.3.16]
  Atg9 (124430090): autophagy-related protein 9A isoform X1 [K17907]
  Atg2 (124431149): autophagy-related protein 2 homolog [K17906]
  Atg18a (124432941): WD repeat domain phosphoinositide-interacting protein 2 isoform X1 [K17908]
  Atg6 (124431809): beclin-1-like protein isoform X1 [K08334]
  Pi3K59F (124427722): phosphatidylinositol 3-kinase catalytic subunit type 3 [K00914; EC 2.7.1.137]
  Vps15 (124431342): phosphoinositide 3-kinase regulatory subunit 4 isoform X1 [K08333; EC 2.7.11.1]
  Atg12 (124424595): autophagy protein 12-like [K08336]
  Atg5 (124423916): autophagy protein 5 [K08339]
  Atg16 (124430889): autophagy-related protein 16-1 isoform X1 [K17890]
  Atg7 (124431219): ubiquitin-like modifier-activating enzyme atg7 isoform X1 [K08337]
  Atg3 (124429412): ubiquitin-like-conjugating enzyme ATG3 [K08343]
  Atg8a (124422280): gamma-aminobutyric acid receptor-associated protein [K08341]
  Atg4b (124427001): cysteine protease ATG4D [K08342; EC 3.4.22.-]
  Atg4a (124429384): cysteine protease ATG4B isoform X1 [K08342; EC 3.4.22.-]
